Peptidoglycan biosynthesis in Actinoplanes utahensis

Class: Cell wall biogenesis. Proteins placed by automatic annotation (unreviewed entries).

Member: D-alanine--D-alanine ligase (EC 6.3.2.4). Genes: ddl (MB27_29090, A0A0A6UEE1), ddl (MB27_22915, A0A0A6UMD0)
  2 D-alanine + ATP = D-alanyl-D-alanine + ADP + phosphate + H(+) [RHEA:11224]
Member: UDP-N-acetylmuramate dehydrogenase (EC 1.3.1.98). Genes: murB (MB27_39450, A0A0A6U8X2)
  UDP-N-acetyl-alpha-D-muramate + NADP(+) = UDP-N-acetyl-3-O-(1-carboxyvinyl)-alpha-D-glucosamine + NADPH + H(+) [RHEA:12248]
Member: UDP-N-acetylglucosamine 1-carboxyvinyltransferase (EC 2.5.1.7). Genes: murA (MB27_16615, A0A0A6UKG4), murA (MB27_13585, A0A0A6UNW4)
  phosphoenolpyruvate + UDP-N-acetyl-alpha-D-glucosamine = UDP-N-acetyl-3-O-(1-carboxyvinyl)-alpha-D-glucosamine + phosphate [RHEA:18681]
Member: UDP-N-acetylmuramate--L-alanine ligase (EC 6.3.2.8). Genes: murC (MB27_09395, A0A0A6XC60)
  UDP-N-acetyl-alpha-D-muramate + L-alanine + ATP = UDP-N-acetyl-alpha-D-muramoyl-L-alanine + ADP + phosphate + H(+) [RHEA:23372]
Member: UDP-N-acetylmuramoyl-L-alanyl-D-glutamate--2,6-diaminopimelate ligase (EC 6.3.2.13). Genes: murE (MB27_09425, A0A0A6UQG7)
  UDP-N-acetyl-alpha-D-muramoyl-L-alanyl-D-glutamate + meso-2,6-diaminopimelate + ATP = UDP-N-acetyl-alpha-D-muramoyl-L-alanyl-gamma-D-glutamyl-meso-2,6-diaminopimelate + ADP + phosphate + H(+) [RHEA:23676]
Member: UDP-N-acetylmuramoyl-tripeptide--D-alanyl-D-alanine ligase (EC 6.3.2.10). Genes: murF (MB27_09420, A0A0A6UNG9)
  D-alanyl-D-alanine + UDP-N-acetyl-alpha-D-muramoyl-L-alanyl-gamma-D-glutamyl-meso-2,6-diaminopimelate + ATP = UDP-N-acetyl-alpha-D-muramoyl-L-alanyl-gamma-D-glutamyl-meso-2,6-diaminopimeloyl-D-alanyl-D-alanine + ADP + phosphate + H(+) [RHEA:28374]
Member: phospho-N-acetylmuramoyl-pentapeptide-transferase (EC 2.7.8.13). Genes: mraY (MB27_09415, A0A0A6UT93)
  UDP-N-acetyl-alpha-D-muramoyl-L-alanyl-gamma-D-glutamyl-meso-2,6-diaminopimeloyl-D-alanyl-D-alanine + di-trans,octa-cis-undecaprenyl phosphate = di-trans,octa-cis-undecaprenyl diphospho-N-acetyl-alpha-D-muramoyl-L-alanyl-D-glutamyl-meso-2,6-diaminopimeloyl-D-alanyl-D-alanine + UMP [RHEA:28386]
Member: undecaprenyldiphospho-muramoylpentapeptide beta-N-acetylglucosaminyltransferase (EC 2.4.1.227). Genes: murG (MB27_09400, A0A0A6URP0)
  di-trans,octa-cis-undecaprenyl diphospho-N-acetyl-alpha-D-muramoyl-L-alanyl-D-glutamyl-meso-2,6-diaminopimeloyl-D-alanyl-D-alanine + UDP-N-acetyl-alpha-D-glucosamine = di-trans,octa-cis-undecaprenyl diphospho-[N-acetyl-alpha-D-glucosaminyl-(1->4)]-N-acetyl-alpha-D-muramoyl-L-alanyl-D-glutamyl-meso-2,6-diaminopimeloyl-D-alanyl-D-alanine + UDP + H(+) [RHEA:31227]
Member: lipid II isoglutaminyl synthase (glutamine-hydrolyzing) (EC 6.3.5.13); glutaminase (EC 3.5.1.2). Genes: gatD (MB27_09460, A0A0A6UTA1)
  beta-D-GlcNAc-(1->4)-Mur2Ac(oyl-L-Ala-gamma-D-Glu-L-Lys-D-Ala-D-Ala)-di-trans,octa-cis-undecaprenyl diphosphate + L-glutamine + ATP + H2O = beta-D-GlcNAc-(1->4)-Mur2Ac(oyl-L-Ala-D-isoglutaminyl-L-Lys-D-Ala-D-Ala)-di-trans,octa-cis-undecaprenyl diphosphate + L-glutamate + ADP + phosphate + H(+) [RHEA:57928]
  L-glutamine + H2O = L-glutamate + NH4(+) [RHEA:15889]
Member: lipid II isoglutaminyl synthase (glutamine-hydrolyzing) (EC 6.3.5.13). Genes: murT (MB27_09455, A0A0A6UTJ3)
  beta-D-GlcNAc-(1->4)-Mur2Ac(oyl-L-Ala-gamma-D-Glu-L-Lys-D-Ala-D-Ala)-di-trans,octa-cis-undecaprenyl diphosphate + L-glutamine + ATP + H2O = beta-D-GlcNAc-(1->4)-Mur2Ac(oyl-L-Ala-D-isoglutaminyl-L-Lys-D-Ala-D-Ala)-di-trans,octa-cis-undecaprenyl diphosphate + L-glutamate + ADP + phosphate + H(+) [RHEA:57928]
  beta-D-GlcNAc-(1->4)-Mur2Ac(oyl-L-Ala-gamma-D-Glu-L-Lys-D-Ala-D-Ala)-di-trans,octa-cis-undecaprenyl diphosphate + ATP = beta-D-GlcNAc-(1->4)-Mur2Ac(oyl-L-Ala-gamma-D-O-P-Glu-L-Lys-D-Ala-D-Ala)-di-trans,octa-cis-undecaprenyl diphosphate + ADP [RHEA:59488]
  beta-D-GlcNAc-(1->4)-Mur2Ac(oyl-L-Ala-gamma-D-O-P-Glu-L-Lys-D-Ala-D-Ala)-di-trans,octa-cis-undecaprenyl diphosphate + NH4(+) = beta-D-GlcNAc-(1->4)-Mur2Ac(oyl-L-Ala-D-isoglutaminyl-L-Lys-D-Ala-D-Ala)-di-trans,octa-cis-undecaprenyl diphosphate + phosphate + H(+) [RHEA:57932]
Member: UDP-N-acetyl-alpha-D-muramoyl-L-alanyl-L-glutamate epimerase (EC 5.1.1.23). Genes: murL (MB27_00560, A0A0A6UY52)
  UDP-N-acetyl-alpha-D-muramoyl-L-alanyl-L-glutamate + ATP + H2O = UDP-N-acetyl-alpha-D-muramoyl-L-alanyl-D-glutamate + AMP + diphosphate + H(+) [RHEA:58812]
Member: UDP-N-acetylmuramoyl-L-alanine--L-glutamate ligase (EC 6.3.2.53). Genes: murD2 (MB27_00565, A0A0A6USQ2)
  UDP-N-acetyl-alpha-D-muramoyl-L-alanine + L-glutamate + ATP = UDP-N-acetyl-alpha-D-muramoyl-L-alanyl-L-glutamate + ADP + phosphate + H(+) [RHEA:58816]
Other members. Genes: MB27_41890 (A0A0A6U818), MB27_33150 (A0A0A6UH26), MB27_30450 (A0A0A6UIK6), MB27_03055 (A0A0A6UUI3), MB27_01560 (A0A0A6UV99), MB27_01565 (A0A0A6XG00)
